Pathway: Basal transcription factors - Tetrapisispora phaffii
KEGG pathway tpf03022
Organism: Tetrapisispora phaffii (Eukaryotes > Fungi > Ascomycetes > Saccharomycetes)
Projected from a reference pathway through KEGG orthologs, so not all of it need apply to this organism.
Class: Genetic Information Processing > Transcription

[Genes]
- TPHA0I01550 (TPHA_0I01550): hypothetical protein [K03122]
- TPHA0C02690 (TPHA_0C02690): hypothetical protein [K03123]
- TPHA0A03400 (TPHA_0A03400): hypothetical protein [K03124]
- TPHA0A02110 (TPHA_0A02110): hypothetical protein [K03120]
- TPHA0L02240 (TPHA_0L02240): hypothetical protein [K23358; EC 2.3.1.48]
- TPHA0B04540 (TPHA_0B04540): hypothetical protein [K03128]
- TPHA0G00480 (TPHA_0G00480): hypothetical protein [K03132]
- TPHA0I00230 (TPHA_0I00230): hypothetical protein [K14649]
- TPHA0D00820 (TPHA_0D00820): hypothetical protein [K14650]
- TPHA0A01400 (TPHA_0A01400): hypothetical protein [K03134]
- TPHA0I01880 (TPHA_0I01880): hypothetical protein [K03130]
- TPHA0L01690 (TPHA_0L01690): hypothetical protein [K03130]
- TPHA0A01560 (TPHA_0A01560): hypothetical protein [K03126]
- TPHA0J01940 (TPHA_0J01940): hypothetical protein [K03131]
- TPHA0G01230 (TPHA_0G01230): hypothetical protein [K03133]
- TPHA0F03190 (TPHA_0F03190): hypothetical protein [K03140]
- TPHA0G01830 (TPHA_0G01830): hypothetical protein [K03140]
- TPHA0D02460 (TPHA_0D02460): hypothetical protein [K03135]
- TPHA0C04970 (TPHA_0C04970): hypothetical protein [K03127]
- TPHA0K00460 (TPHA_0K00460): hypothetical protein [K14651]
- TPHA0G03480 (TPHA_0G03480): hypothetical protein [K03136]
- TPHA0A04600 (TPHA_0A04600): hypothetical protein [K03137]
- TPHA0N00620 (TPHA_0N00620): hypothetical protein [K03138]
- TPHA0K01450 (TPHA_0K01450): hypothetical protein [K03139; EC 5.6.2.-]
- TPHA0D01980 (TPHA_0D01980): hypothetical protein [K03141]
- TPHA0E01190 (TPHA_0E01190): hypothetical protein [K03141]
- TPHA0E02960 (TPHA_0E02960): hypothetical protein [K03142]
- TPHA0A03670 (TPHA_0A03670): hypothetical protein [K03143]
- TPHA0A01010 (TPHA_0A01010): hypothetical protein [K03144]
- TPHA0E00270 (TPHA_0E00270): hypothetical protein [K10843; EC 5.6.2.4]
- TPHA0A01920 (TPHA_0A01920): hypothetical protein [K10844; EC 5.6.2.3]
- TPHA0D04400 (TPHA_0D04400): hypothetical protein [K10845]
- TPHA0C04650 (TPHA_0C04650): hypothetical protein [K02202; EC 2.7.11.22, 2.7.11.23]
- TPHA0K00250 (TPHA_0K00250): hypothetical protein [K10842]
- TPHA0K00600 (TPHA_0K00600): hypothetical protein [K06634]
